Glycerophospholipid metabolism in Paraurantiacibacter namhicola

Class: Membrane lipid metabolism. Proteins placed by automatic annotation (unreviewed entries).

Member: glycerol-3-phosphate dehydrogenase [NAD(P)(+)] (EC 1.1.1.94); glycerol-3-phosphate dehydrogenase (NAD(+)) (EC 1.1.1.8). Genes: gpsA (A6F65_01056, A0A1C7D7E1)
  sn-glycerol 3-phosphate + NAD(+) = dihydroxyacetone phosphate + NADH + H(+) [RHEA:11092]
  sn-glycerol 3-phosphate + NADP(+) = dihydroxyacetone phosphate + NADPH + H(+) [RHEA:11096]
